Arginine and proline metabolism in Oceanobacillus massiliensis str N diop
Subsystem of AGORA2 Oceanobacillus massiliensis str N diop, a genome-scale metabolic model of Oceanobacillus massiliensis str N diop, version 2.01. It holds 25 reactions and 24 genes.
Reactions are grouped by the subsystem they have in other AGORA2 strains.

1. 5-deoxyadenosine nuclosidase
   5-Deoxyadenosine + Water → 5-deoxyribose + Adenine  (cytoplasm)

2. acetylornithine transaminase, EC 2.6.1.11
   N(2)-acetyl-L-ornithine + 2-Oxoglutarate ⇌ 2-acetamido-5-oxopentanoate + L-glutamate  (cytoplasm)
   Genes: OMHG_RS08945

3. glutamate 5-kinase, EC 2.7.2.11
   ATP + L-glutamate → ADP + L-Glutamate 5-phosphate  (cytoplasm)
   Genes: OMHG_RS09085 or OMHG_RS02670

4. Glutamate-5-semialdehyde dehydrogenase, reversible, EC 1.2.1.41
   L-Glutamate 5-phosphate + proton + Nicotinamide adenine dinucleotide phosphate - reduced ⇌ L-Glutamate 5-semialdehyde + Nicotinamide adenine dinucleotide phosphate + hydrogenphosphate  (cytoplasm)
   Genes: OMHG_RS09080 or OMHG_RS02675

5. ornithine transacetylase, EC 2.3.1.35
   N(2)-acetyl-L-ornithine + L-glutamate ⇌ N-acetyl-L-glutamate(2-) + Ornithine  (cytoplasm)
   Genes: OMHG_RS08955

6. acetylglutamate kinase, EC 2.7.2.8
   N-acetyl-L-glutamate(2-) + ATP → N-acetyl-L-gamma-glutamyl phosphate(3-) + ADP  (cytoplasm)
   Genes: OMHG_RS08950

7. ornithine transaminase, EC 2.6.1.13
   2-Oxoglutarate + Ornithine → L-Glutamate 5-semialdehyde + L-glutamate  (cytoplasm)
   Genes: OMHG_RS13465

8. Adenosylmethionine Decarboxylase, EC 4.1.1.50
   S-Adenosyl-L-methionine + proton → S-Adenosylmethioninamine + Carbon dioxide  (cytoplasm)
   Genes: OMHG_RS09870

9. allophanate hydrolase, EC 3.5.1.54
   Allophanate + Water + 3 proton → 2 Carbon dioxide + 2 Ammonium  (cytoplasm)
   Genes: OMHG_RS02300 and unknown gene

10. amidase, EC 3.5.1.4
   4-Guanidinobutanamide + Water → 4-Guanidinobutanoate + Ammonium  (cytoplasm)
   Genes: OMHG_RS02645

11. amidase, EC 3.5.1.4
   Water + 2-Phenylacetamide → Ammonium + phenylacetate  (cytoplasm)
   Genes: OMHG_RS02645

12. amidase, EC 3.5.1.4
   Acetamide + Water → Acetate + Ammonium  (cytoplasm)
   Genes: OMHG_RS02645

13. amidase, EC 3.5.1.4
   Acrylamide + Water → acrylate + Ammonium  (cytoplasm)
   Genes: OMHG_RS02645

14. arginine decarboxylase, EC 4.1.1.19
   L-arginine + proton → agmatinium(2+) + Carbon dioxide  (cytoplasm)
   Genes: OMHG_RS09865

15. agmatinase, EC 3.5.3.11
   agmatinium(2+) + Water → Putrescine + Urea  (cytoplasm)
   Genes: OMHG_RS04555 or OMHG_RS09880

16. L-Erythro-4-Hydroxyglutamate:2-Oxoglutarate Aminotransferase, EC 2.6.1.1
   2-Oxoglutarate + erythro-4-hydroxy-L-glutamate(1-) → 4-hydroxy-2-oxoglutarate(2-) + L-glutamate  (cytoplasm)
   Genes: OMHG_RS13265 or OMHG_RS12920 or OMHG_RS10115

17. methylthioadenosine nucleosidase, EC 3.2.2.16
   5-Methylthioadenosine + Water → 5-Methylthio-D-ribose + Adenine  (cytoplasm)
   Genes: OMHG_RS11400 and OMHG_RS11400

18. Nitric Oxide Synthase (Intermediate Forming), EC 1.14.13.39
   L-arginine + proton + Nicotinamide adenine dinucleotide phosphate - reduced + O2 → Water + Nicotinamide adenine dinucleotide phosphate + N-(omega)-Hydroxyarginine  (cytoplasm)
   Genes: OMHG_RS02405

19. N-(omega)-Hydroxyarginine,NADPH:oxygen oxidoreductase (nitric-oxide-forming), EC 1.14.13.165
   Nicotinamide adenine dinucleotide phosphate - reduced + 2 N-(omega)-Hydroxyarginine + 2 O2 → 2 L-citrulline + 2 Water + proton + Nicotinamide adenine dinucleotide phosphate + 2 Nitric oxide  (cytoplasm)
   Genes: OMHG_RS02405

20. L-ProlineNADP+ 5-oxidoreductase, EC 1.5.1.2
   Nicotinamide adenine dinucleotide phosphate + L-proline ⇌ 1-Pyrroline-5-carboxylate + 2 proton + Nicotinamide adenine dinucleotide phosphate - reduced  (cytoplasm)
   Genes: OMHG_RS02665 or OMHG_RS08000 or OMHG_RS05275

21. L-ProlineNAD+ 5-Oxidoreductase, EC 1.5.1.2, 1.5.99.8
   Nicotinamide adenine dinucleotide + L-proline → 1-Pyrroline-5-carboxylate + 2 proton + Nicotinamide adenine dinucleotide - reduced  (cytoplasm)
   Genes: OMHG_RS05275 or OMHG_RS08000 or OMHG_RS02665

22. Proline Dehydrogenase, EC 1.5.-.-, 1.5.99.8
   Flavin adenine dinucleotide oxidized + L-proline → 1-Pyrroline-5-carboxylate + Flavin adenine dinucleotide reduced + proton  (cytoplasm)
   Genes: OMHG_RS07700

23. Proline dehydrogenase (trans-4-Hydroxy-L-proline), EC 1.5.99.8
   trans-4-hydroxy-L-proline + Flavin adenine dinucleotide oxidized ⇌ L-1-Pyrroline-3-hydroxy-5-carboxylate + Flavin adenine dinucleotide reduced + proton  (cytoplasm)
   Genes: OMHG_RS07700

24. Spermidine acetyltransferase, EC 2.3.1.57
   Acetyl-CoA + Spermidine → N(1)-acetylspermidinium(2+) + Coenzyme A + proton  (cytoplasm)
   Genes: OMHG_RS14185

25. Spermidine acetyltransferase (N8), EC 2.3.1.57, 2.6.1.29
   Acetyl-CoA + Spermidine → Coenzyme A + proton + N(8)-acetylspermidinium(2+)  (cytoplasm)
   Genes: OMHG_RS14185

Genes: OMHG_RS08950, OMHG_RS08945, OMHG_RS09870, OMHG_RS04555, OMHG_RS09880, OMHG_RS02300, OMHG_RS02645, OMHG_RS09865, OMHG_RS13265, OMHG_RS12920, OMHG_RS10115, OMHG_RS09080, OMHG_RS02675, OMHG_RS09085, OMHG_RS02670, OMHG_RS11400, OMHG_RS02405, OMHG_RS13465, OMHG_RS08955, OMHG_RS02665, OMHG_RS08000, OMHG_RS05275, OMHG_RS07700, OMHG_RS14185